D-glycero-D-manno-heptose 7-phosphate biosynthesis in Corallococcus llansteffanensis

Class: Carbohydrate biosynthesis. Proteins placed by automatic annotation (unreviewed entries).

Sub-pathway: D-glycero-alpha-D-manno-heptose 7-phosphate and D-glycero-beta-D-manno-heptose 7-phosphate from sedoheptulose 7-phosphate
Step 1 of 1: D-sedoheptulose-7-phosphate isomerase (EC 5.3.1.28). Genes: gmhA (D7V93_05140, A0A3A8QBK5)
  2 D-sedoheptulose 7-phosphate = D-glycero-alpha-D-manno-heptose 7-phosphate + D-glycero-beta-D-manno-heptose 7-phosphate [RHEA:27489]
